# Fructose and mannose metabolism - Enterococcus sp. SB12
KEGG pathway enq00051
Organism: Enterococcus sp. SB12 (Prokaryotes > Bacteria > Bacilli > Enterococcus)
Derived from the reference map by orthology, which does not show that the pathway is active here.
Only part of this genome's gene assignments is listed here.
Class: Metabolism > Carbohydrate metabolism

Reactions
- D-Fructose 6-phosphate <=> D-Mannose 6-phosphate. D-Mannose 6-phosphate <=> D-Fructose 6-phosphate (R00772, EC 5.3.1.8). Catalysed by mannose-6-phosphate isomerase: manA (RBL01_010200).
- D-Fructose => D-Fructose 6-phosphate. ATP + D-Fructose <=> ADP + D-Fructose 6-phosphate (R00760, EC 2.7.1.4). Catalysed by fructokinase: RBL01_011430.
- D-Fructose 6-phosphate => D-Fructose 1,6-bisphosphate. ATP + D-Fructose 6-phosphate <=> ADP + D-Fructose 1,6-bisphosphate (R00756, EC 2.7.1.11). Catalysed by 6-phosphofructokinase 1: pfkA (RBL01_008370).
- D-Fructose 1,6-bisphosphate => D-Fructose 6-phosphate. D-Fructose 1,6-bisphosphate + H2O <=> D-Fructose 6-phosphate + Orthophosphate (R00762, EC 3.1.3.11). Catalysed by fructose-1,6-bisphosphatase III: RBL01_003430.
- D-Glyceraldehyde 3-phosphate <=> Glycerone phosphate (R01015, EC 5.3.1.1). Catalysed by triosephosphate isomerase (TIM): tpiA (RBL01_003580).
- D-Fructose 1-phosphate => D-Fructose 1,6-bisphosphate. ATP + D-Fructose 1-phosphate <=> ADP + D-Fructose 1,6-bisphosphate (R13203, EC 2.7.1.56). Catalysed by 1-phosphofructokinase: pfkB (RBL01_005230).
- D-Sorbitol => Sorbitol 6-phosphate. Protein N(pi)-phospho-L-histidine + D-Sorbitol <=> Protein histidine + Sorbitol 6-phosphate (R05820, EC 2.7.1.198). Catalysed by glucitol/sorbitol PTS system EIIA component: RBL01_010250.
- Mannitol => D-Mannitol 1-phosphate. Protein N(pi)-phospho-L-histidine + Mannitol <=> Protein histidine + D-Mannitol 1-phosphate (R02704, EC 2.7.1.197). Catalysed by mannitol PTS system EIIA component: RBL01_010185.
